Pathway: Cobalamin transport and metabolism - Mucilaginibacter rubeus
KEGG pathway mrub04980
Organism: Mucilaginibacter rubeus (Prokaryotes > Bacteria > Bacteroidota > Mucilaginibacter)
Genes are placed on KEGG's reference pathway by orthology. The organism may not use every step.
Class: Organismal Systems > Digestive system

## Interactions and regulation (reference wiring, genes placed by orthology)
  DEO27_005485 [MMAB] activates Cob(II)alamin by binding.

## Genes
  metH (DEO27_024340): methionine synthase [K00548; EC 2.1.1.13]
  DEO27_005485: cob(I)yrinic acid a,c-diamide adenosyltransferase [K00798; EC 2.5.1.17]
